Thiamine diphosphate biosynthesis in Spirosoma aureum

Class: Cofactor biosynthesis. Proteins placed by automatic annotation (unreviewed entries).

Sub-pathway: 4-methyl-5-(2-phosphoethyl)-thiazole from 5-(2-hydroxyethyl)-4-methylthiazole
Step 1 of 1: hydroxyethylthiazole kinase (EC 2.7.1.50). Genes: thiM (G8759_01375, A0A6G9AFZ8)
  5-(2-hydroxyethyl)-4-methylthiazole + ATP = 4-methyl-5-(2-phosphooxyethyl)-thiazole + ADP + H(+) [RHEA:24212]

Sub-pathway: thiamine phosphate from 4-amino-2-methyl-5-diphosphomethylpyrimidine and 4-methyl-5-(2-phosphoethyl)-thiazole
Step 1 of 1: thiamine phosphate synthase (EC 2.5.1.3). Genes: thiE (G8759_01370, A0A6G9AGE3)
  4-methyl-5-(2-phosphooxyethyl)-thiazole + 4-amino-2-methyl-5-(diphosphooxymethyl)pyrimidine + H(+) = thiamine phosphate + diphosphate [RHEA:22328]
  2-(2-carboxy-4-methylthiazol-5-yl)ethyl phosphate + 4-amino-2-methyl-5-(diphosphooxymethyl)pyrimidine + 2 H(+) = thiamine phosphate + CO2 + diphosphate [RHEA:47848]
  2-[(2R,5Z)-2-carboxy-4-methylthiazol-5(2H)-ylidene]ethyl phosphate + 4-amino-2-methyl-5-(diphosphooxymethyl)pyrimidine + 2 H(+) = thiamine phosphate + CO2 + diphosphate [RHEA:47844]
Step 1 of 1: thiamine phosphate synthase (EC 2.5.1.3). Genes: thiE (G8759_19300, A0A6G9AQW4)
  2-(2-carboxy-4-methylthiazol-5-yl)ethyl phosphate + 4-amino-2-methyl-5-(diphosphooxymethyl)pyrimidine + 2 H(+) = thiamine phosphate + CO2 + diphosphate [RHEA:47848]
  2-[(2R,5Z)-2-carboxy-4-methylthiazol-5(2H)-ylidene]ethyl phosphate + 4-amino-2-methyl-5-(diphosphooxymethyl)pyrimidine + 2 H(+) = thiamine phosphate + CO2 + diphosphate [RHEA:47844]
  4-methyl-5-(2-phosphooxyethyl)-thiazole + 4-amino-2-methyl-5-(diphosphooxymethyl)pyrimidine + H(+) = thiamine phosphate + diphosphate [RHEA:22328]

Sub-pathway: thiamine diphosphate from thiamine phosphate
Step 1 of 1: thiamine-phosphate kinase (EC 2.7.4.16). Genes: thiL (G8759_02950, A0A6G9AGR1)
  thiamine phosphate + ATP = thiamine diphosphate + ADP [RHEA:15913]

Not placed at a step:
Member: phosphomethylpyrimidine synthase (EC 4.1.99.17). Genes: thiC (G8759_19295, A0A6G9AQ33)
  5-amino-1-(5-phospho-beta-D-ribosyl)imidazole + S-adenosyl-L-methionine = 4-amino-2-methyl-5-(phosphooxymethyl)pyrimidine + CO + 5'-deoxyadenosine + formate + L-methionine + 3 H(+) [RHEA:24840]
Member: thiazole synthase (EC 2.8.1.10). Genes: thiG (G8759_19305, A0A6G9AQJ1)
  [ThiS sulfur-carrier protein]-C-terminal-Gly-aminoethanethioate + 2-iminoacetate + 1-deoxy-D-xylulose 5-phosphate = [ThiS sulfur-carrier protein]-C-terminal Gly-Gly + 2-[(2R,5Z)-2-carboxy-4-methylthiazol-5(2H)-ylidene]ethyl phosphate + 2 H2O + H(+) [RHEA:26297]
